Fatty acid activation in Burkholderia mallei ATCC 23344
Subsystem of EMBL GEMs Burkholderia mallei ATCC 23344, a genome-scale metabolic model of Burkholderia mallei ATCC 23344. It holds 6 reactions and 5 genes.
The model file names no subsystems; reactions are grouped by the subsystem or pathway that their identifiers have in BiGG, VMH, KEGG or MetaCyc, so a group may be only a fragment of its pathway.

reaction | equation | compartment | EC | gene rule | PMID
Fatty acid  CoA ligase  hexadecanoate | ATP + Coenzyme A + Hexadecanoate (n-C16:0) -> AMP + Palmitoyl-CoA (n-C16:0CoA) + Diphosphate | cytosol | 6.2.1.3 | YP_102819.1 or YP_104464.1 or YP_105686.1 or YP_106057.1 or YP_106060.1 | -
Fatty acid  CoA ligase  hexadecenoate | ATP + Coenzyme A + Hexadecenoate (n-C16:1) -> AMP + Hexadecenoyl-CoA (n-C16:1CoA) + Diphosphate | cytosol | - | YP_102819.1 or YP_104464.1 or YP_105686.1 or YP_106057.1 or YP_106060.1 | -
Fatty acid  CoA ligase  octadecanoate | ATP + Coenzyme A + Octadecanoate (n-C18:0) -> AMP + Diphosphate + Stearoyl-CoA (n-C18:0CoA) | cytosol | 6.2.1.3 | YP_105686.1 or YP_106060.1 | -
Fatty acid  CoA ligase  octadecenoate | ATP + Coenzyme A + Octadecenoate (n-C18:1) -> AMP + Octadecenoyl-CoA (n-C18:1CoA) + Diphosphate | cytosol | - | YP_102819.1 or YP_104464.1 or YP_105686.1 or YP_106057.1 or YP_106060.1 | -
Fatty-acid--CoA ligase | ATP + Coenzyme A + Arachidic acid -> AMP + Diphosphate + Arachidyl coenzyme A | cytosol | - | YP_105686.1 or YP_106060.1 | -
Fatty-acid--CoA ligase (octanoate) | ATP + Coenzyme A + Octanoate (n-C8:0) -> AMP + Octanoyl-CoA (n-C8:0CoA) + Diphosphate | cytosol | 6.2.1.3 | YP_105686.1 or YP_106060.1 | -

Genes: YP_102819.1, YP_104464.1, YP_105686.1, YP_106057.1, YP_106060.1